Organism: Catenovulum maritimum. Proteins placed by automatic annotation (unreviewed entries).

Member: tRNA (guanine(46)-N(7))-methyltransferase (EC 2.1.1.33). Genes: trmB (XM47_10445, A0A0J8GV18)
  guanosine(46) in tRNA + S-adenosyl-L-methionine = N(7)-methylguanosine(46) in tRNA + S-adenosyl-L-homocysteine [RHEA:42708]

Pathway: N(7)-methylguanine-tRNA biosynthesis (trna modification) in Catenovulum maritimum.
